One subsystem of EMBL GEMs Marinobacterium stanieri DSM 7027, a genome-scale metabolic model of Marinobacterium stanieri DSM 7027: 6 reactions and 3 genes.
The model file names no subsystems; reactions are grouped by the subsystem or pathway that their identifiers have in BiGG, VMH, KEGG or MetaCyc, so a group may be only a fragment of its pathway.

reaction | equation | compartment | EC | gene rule | PMID
Acyl Carrier Protein Synthase | CoA + H2O → 2 H+ + Pantetheine 4'-phosphate + Adenosine 3',5'-bisphosphate | cytosol | 3.6.1.- | WP_010323413.1 | -
Hydroxymethylpyrimidine kinase (CTP) | 4-Amino-5-hydroxymethyl-2-methylpyrimidine + CTP → 4-Amino-2-methyl-5-phosphomethylpyrimidine + CDP + H+ | cytosol | - | WP_076466417.1 | -
Hydroxymethylpyrimidine kinase (UTP) | 4-Amino-5-hydroxymethyl-2-methylpyrimidine + UTP → 4-Amino-2-methyl-5-phosphomethylpyrimidine + H+ + UDP | cytosol | - | WP_076466417.1 | -
Hydroxymethylpyrimidine kinase (GTP) | 4-Amino-5-hydroxymethyl-2-methylpyrimidine + GTP → 4-Amino-2-methyl-5-phosphomethylpyrimidine + GDP + H+ | cytosol | - | WP_076466417.1 | -
5,10-methylenetetrahydrofolate reductase (FADH2) | FADH2 + H+ + 5,10-Methylenetetrahydrofolate → 5-Methyltetrahydrofolate + FAD | cytosol | 1.7.99.5 | - | -
Phosphopantothenate-cysteine ligase | D-4'-Phosphopantothenate + CTP + L-Cysteine → N-((R)-4-Phosphopantothenoyl)-L-cysteine + CDP + H+ + Phosphate | cytosol | 6.3.2.5 | WP_010325039.1 | -

Subsystem: Vitamins and Cofactor Biosynthesis